# Pentose and glucuronate interconversions - Galendromus occidentalis (western predatory mite)
KEGG pathway goe00040
Organism: Galendromus occidentalis (western predatory mite) (Eukaryotes > Animals > other Arthropods > Chelicerates)
Genes are placed on KEGG's reference pathway by orthology. The organism may not use every step.
Class: Metabolism > Carbohydrate metabolism

Glucuronate pathway (uronate pathway) (module M00014, partly present):
1) UDP-glucose <=> UDP-glucuronate. UDP-glucose + H2O + 2 NAD+ <=> UDP-glucuronate + 2 NADH + 2 H+ (R00286, EC 1.1.1.22). Catalysed by UDPglucose 6-dehydrogenase: sgl (100899682).
2) UDP-glucuronate <=> beta-D-Glucuronoside. Reaction R01383. No gene is listed for this step.
3) beta-D-Glucuronoside => D-Glucuronate. H2O + beta-D-Glucuronoside <=> D-Glucuronate + Alcohol (R01478, EC 3.2.1.31). Catalysed by beta-glucuronidase: 100898398.
4) D-Glucuronate <=> L-Gulonate. Reaction R01481. No gene is listed for this step.
5) L-Gulonate <=> 3-Dehydro-L-gulonate. L-Gulonate + NAD+ <=> 3-Dehydro-L-gulonate + NADH + H+ (R02640, EC 1.1.1.45). Catalysed by L-gulonate 3-dehydrogenase: Had1 (100909288).
6) 3-Dehydro-L-gulonate <=> L-Xylulose. Reaction R01905. No gene is listed for this step.
7) L-Xylulose <=> Xylitol. Xylitol + NADP+ <=> L-Xylulose + NADPH + H+ (R01904, EC 1.1.1.10). Catalysed by L-xylulose reductase: 108864351.
8) Xylitol <=> D-Xylulose. Xylitol + NAD+ <=> D-Xylulose + NADH + H+ (R01896, EC 1.1.1.14). Catalysed by L-iditol 2-dehydrogenase: 100900361, 100900706.
9) D-Xylulose <=> D-Xylulose 5-phosphate. ATP + D-Xylulose <=> ADP + D-Xylulose 5-phosphate (R01639, EC 2.7.1.17). Catalysed by xylulokinase: 100897353.

Further reactions:
- D-Glucose 1-phosphate => UDP-glucose. UTP + D-Glucose 1-phosphate <=> Diphosphate + UDP-glucose (R00289, EC 2.7.7.9). Catalysed by UTP--glucose-1-phosphate uridylyltransferase: 100905113, 100907163.
- Xylitol <=> D-Xylose. Xylitol + NADP+ <=> D-Xylose + NADPH + H+ (R01431, EC 1.1.1.21). Catalysed by aldehyde reductase: 100899538, 100903461, 100903838, 100904229.
- D-Xylose => D-Xylonolactone. D-Xylose + NADP+ <=> D-Xylonolactone + NADPH + H+ (R01430, EC 1.1.1.179). Catalysed by dihydrodiol dehydrogenase / D-xylose 1-dehydrogenase (NADP): 100904201.
- D-Ribulose 5-phosphate <=> D-Xylulose 5-phosphate (R01529, EC 5.1.3.1). Catalysed by ribulose-phosphate 3-epimerase: Rpe (100901040).
- D-Ribulose <=> D-Ribulose 5-phosphate. ATP + D-Ribulose <=> ADP + D-Ribulose 5-phosphate (R01526, EC 2.7.1.47). Catalysed by D-ribulokinase: 100905619.
- L-Arabitol <=> L-Arabinose. L-Arabitol + NAD+ <=> L-Arabinose + NADH + H+ (R01758, EC 1.1.1.21). Catalysed by aldehyde reductase: 100899538, 100903461, 100903838, 100904229.
- L-Arabitol <=> L-Arabinose. L-Arabitol + NADP+ <=> L-Arabinose + NADPH + H+ (R01759, EC 1.1.1.21). Catalysed by aldehyde reductase: 100899538, 100903461, 100903838, 100904229.
- D-Ribitol 5-phosphate <=> CDP-ribitol. CTP + D-Ribitol 5-phosphate <=> Diphosphate + CDP-ribitol (R02921, EC 2.7.7.40). Catalysed by D-ribitol-5-phosphate cytidylyltransferase: 100897689.
